Organism: Microbacterium foliorum. Proteins placed by automatic annotation (unreviewed entries).

Sub-pathway: L-homoserine from L-aspartate
Step 1 of 3: aspartate kinase (EC 2.7.2.4). Genes: ask (RN50_01901, A0A0F0KJ95)
  L-aspartate + ATP = 4-phospho-L-aspartate + ADP [RHEA:23776]
Step 2 of 3: aspartate-semialdehyde dehydrogenase (EC 1.2.1.11). Genes: asd (RN50_01902, A0A0F0KKH1)
  L-aspartate 4-semialdehyde + phosphate + NADP(+) = 4-phospho-L-aspartate + NADPH + H(+) [RHEA:24284]
Step 3 of 3: homoserine dehydrogenase (EC 1.1.1.3). Genes: hom_2 (RN50_03129, A0A0F0KAX1), hom_1 (RN50_02138, A0A0F0KHG9)
  L-homoserine + NAD(+) = L-aspartate 4-semialdehyde + NADH + H(+) [RHEA:15757]
  L-homoserine + NADP(+) = L-aspartate 4-semialdehyde + NADPH + H(+) [RHEA:15761]

Sub-pathway: O-acetyl-L-homoserine from L-homoserine
Step 1 of 1: homoserine O-acetyltransferase (EC 2.3.1.31). Genes: metX (RN50_03171, A0A0F0KCC4)
  L-homoserine + acetyl-CoA = O-acetyl-L-homoserine + CoA [RHEA:13701]

Pathway: L-methionine biosynthesis via de novo pathway (amino-acid biosynthesis) in Microbacterium foliorum.
